Lipoic acid metabolism - Enterocloster clostridioformis
KEGG pathway eclf00785
Organism: Enterocloster clostridioformis (Prokaryotes > Bacteria > Clostridia > Enterocloster)
Genes are placed on KEGG's reference pathway by orthology. The organism may not use every step.
Only part of this genome's gene assignments is listed here.
Class: Metabolism > Metabolism of cofactors and vitamins

[Glycine cleavage system (module M00621, partly present)]
1) Glycine + Lipoylprotein <=> [Protein]-S8-aminomethyldihydrolipoyllysine + CO2 (R03425, EC 1.4.4.2). Catalysed by glycine cleavage system P protein (glycine dehydrogenase) subunit 1: gcvPA (QMP25_31075).
2) [Protein]-S8-aminomethyldihydrolipoyllysine + Tetrahydrofolate <=> Dihydrolipoylprotein + 5,10-Methylenetetrahydrofolate + Ammonia (R04125, EC 2.1.2.10). Catalysed by glycine cleavage system T protein (aminomethyltransferase): gcvT (QMP25_31065).
3) Dihydrolipoylprotein <=> Lipoylprotein. Dihydrolipoylprotein + NAD+ <=> Lipoylprotein + NADH + H+ (R03815, EC 1.8.1.4). Catalysed by dihydrolipoyl dehydrogenase: lpdA (QMP25_31090), lpdA (QMP25_34625).
4) From the substrate of step 2: Glycine + Tetrahydrofolate => Ammonia + 5,10-Methylenetetrahydrofolate. Glycine + Tetrahydrofolate + NAD+ <=> 5,10-Methylenetetrahydrofolate + Ammonia + CO2 + NADH + H+ (R01221, EC 1.4.1.27). Catalysed by glycine cleavage system P protein (glycine dehydrogenase) subunit 1: gcvPA; dihydrolipoyl dehydrogenase: lpdA; glycine cleavage system T protein (aminomethyltransferase): gcvT; glycine cleavage system H protein: gcvH (QMP25_31070).

[Further reactions]
* Enzyme N6-(dihydrolipoyl)lysine <=> Enzyme N6-(lipoyl)lysine. Enzyme N6-(dihydrolipoyl)lysine + NAD+ <=> Enzyme N6-(lipoyl)lysine + NADH + H+ (R07618, EC 1.8.1.4). Catalysed by dihydrolipoyl dehydrogenase: lpdA.
* (R)-Lipoate => Lipoyl-AMP. ATP + (R)-Lipoate <=> Diphosphate + Lipoyl-AMP (R07770, EC 6.3.1.20). Catalysed by lipoate---protein ligase: QMP25_31085.
* Octanoic acid => [Lipoyl-carrier protein E2]-N6-octanoyl-L-lysine. ATP + Octanoic acid + Lipoyl-carrier protein E2 <=> [Lipoyl-carrier protein E2]-N6-octanoyl-L-lysine + AMP + Diphosphate (R12429, EC 6.3.1.20). Catalysed by lipoate---protein ligase: QMP25_31085.
* (R)-Lipoate => Lipoylprotein. ATP + (R)-Lipoate + Glycine cleavage system H <=> Lipoylprotein + AMP + Diphosphate (R12433, EC 6.3.1.20). Catalysed by lipoate---protein ligase: QMP25_31085.
* Dihydrolipoate => Dihydrolipoyl-AMP. ATP + Dihydrolipoate <=> Dihydrolipoyl-AMP + Diphosphate (R12434). Catalysed by lipoate---protein ligase: QMP25_31085.
* (R)-Lipoate => Enzyme N6-(lipoyl)lysine. ATP + (R)-Lipoate + Lipoyl-carrier protein E2 <=> Enzyme N6-(lipoyl)lysine + AMP + Diphosphate (R12449, EC 6.3.1.20). Catalysed by lipoate---protein ligase: QMP25_31085.

[Modules complete in this genome]
* Pyruvate oxidation, pyruvate => acetyl-CoA (M00307)
